Butanoate metabolism in Wansuia hejianensis

Class: Lipid metabolism. Proteins placed by automatic annotation (unreviewed entries).

Other members. Genes: H9Q79_05285 (A0A7G9GFX1)
